A KEGG organism pathway
Organism: Melitaea cinxia (Glanville fritillary) (Eukaryotes > Animals > Insects > Lepidoptera)
The steps and any description are KEGG's general ones. This genome's genes are matched to them by orthology.

[Reaction sequence 1]
Step 1: Carbamoyl phosphate + L-Ornithine => L-Citrulline. Carbamoyl phosphate + L-Ornithine <=> Orthophosphate + L-Citrulline (R01398, EC 2.1.3.3). Catalysed by ornithine carbamoyltransferase: 123665014.
Step 2: L-Citrulline + L-Aspartate => N-(L-Arginino)succinate. ATP + L-Citrulline + L-Aspartate <=> AMP + Diphosphate + N-(L-Arginino)succinate (R01954, EC 6.3.4.5). Catalysed by argininosuccinate synthase: Ass (123660985).
Step 3: N-(L-Arginino)succinate => L-Arginine + Fumarate. N-(L-Arginino)succinate <=> Fumarate + L-Arginine (R01086, EC 4.3.2.1). Catalysed by argininosuccinate lyase: Argl (123653572).

[Reaction sequence 2 (genes listed for only part of it)]
Step 1: Ammonia => L-Glutamine. ATP + L-Glutamate + Ammonia <=> ADP + Orthophosphate + L-Glutamine (R00253, EC 6.3.1.2). Catalysed by glutamine synthetase: 123653399, 123653693, 123654667, 123669002.
Step 2: L-Glutamine => Carbamoyl phosphate. 2 ATP + L-Glutamine + HCO3- + H2O <=> 2 ADP + Orthophosphate + L-Glutamate + Carbamoyl phosphate (R00575, EC 6.3.5.5). Catalysed by carbamoyl-phosphate synthase / aspartate carbamoyltransferase / dihydroorotase: rudimentary (123653566).
Step 3: Carbamoyl phosphate => L-Citrulline. Reaction R01398 (123665014), as in step 1 of reaction sequence 1.
Step 4: L-Citrulline => N-(L-Arginino)succinate. Reaction R01954 (Ass), as in step 2 of reaction sequence 1.
Step 5: N-(L-Arginino)succinate => L-Arginine. Reaction R01086 (Argl), as in step 3 of reaction sequence 1.
Step 6: L-Arginine => CO2 + Ammonia. Reaction R13308. No gene is listed for this step.

[Further reactions]
- N-Acetylornithine => L-Ornithine. N-Acetylornithine + H2O <=> Acetate + L-Ornithine (R00669, EC 3.5.1.14). Catalysed by aminoacylase: 123655546, 123655584, 123658639.
- L-Arginine => L-Ornithine + Urea. L-Arginine + H2O <=> L-Ornithine + Urea (R00551, EC 3.5.3.1). Catalysed by arginase: arg (123665125).
- L-Glutamate <=> Ammonia. L-Glutamate + NAD+ + H2O <=> 2-Oxoglutarate + Ammonia + NADH + H+ (R00243, EC 1.4.1.3). Catalysed by glutamate dehydrogenase (NAD(P)+): Gdh (123657930).
- L-Glutamate <=> Ammonia. L-Glutamate + NADP+ + H2O <=> 2-Oxoglutarate + Ammonia + NADPH + H+ (R00248, EC 1.4.1.3). Catalysed by glutamate dehydrogenase (NAD(P)+): Gdh.
- L-Arginine <=> L-Citrulline. 2 L-Arginine + 4 Oxygen + 3 NADPH + 3 H+ <=> 2 Nitric oxide + 2 L-Citrulline + 3 NADP+ + 4 H2O (R00557, EC 1.14.13.39). Catalysed by nitric-oxide synthase, brain: Nos (123653672), NOS1 (123653673).
- L-Glutamine => Ammonia. L-Glutamine + H2O <=> L-Glutamate + Ammonia (R00256, EC 3.5.1.2, 6.3.5.5). Catalysed by glutaminase: GLS (123657040); carbamoyl-phosphate synthase / aspartate carbamoyltransferase / dihydroorotase: rudimentary.
- 2-Oxoglutarate => L-Glutamate. L-Alanine + 2-Oxoglutarate <=> Pyruvate + L-Glutamate (R00258, EC 2.6.1.2). Catalysed by alanine transaminase: 123659864.
- 2-Oxoglutarate => L-Glutamate. L-Aspartate + 2-Oxoglutarate <=> Oxaloacetate + L-Glutamate (R00355, EC 2.6.1.1). Catalysed by aspartate aminotransferase, cytoplasmic: Got1 (123663091); aspartate aminotransferase, mitochondrial: Got2 (123669540).

The pathway described above: Arginine biosynthesis - Melitaea cinxia (Glanville fritillary)
KEGG pathway mcix00220
Class: Metabolism > Amino acid metabolism

[Modules complete in this genome]
- Arginine biosynthesis, ornithine => arginine (M00844)
